# Porphyrin metabolism - Granulibacter bethesdensis NIH3.1
KEGG pathway gbc00860
Organism: Granulibacter bethesdensis NIH3.1 (Prokaryotes > Bacteria > Alphaproteobacteria > Granulibacter)
Derived from the reference map by orthology, which does not show that the pathway is active here.
Class: Metabolism > Metabolism of cofactors and vitamins

Cobalamin biosynthesis, anaerobic, uroporphyrinogen III => sirohydrochlorin => cobyrinate a,c-diamide (module M00924, partly present):
Step 1: Uroporphyrinogen III => Precorrin 2. 2 S-Adenosyl-L-methionine + Uroporphyrinogen III <=> 2 S-Adenosyl-L-homocysteine + Precorrin 2 (R03194, EC 2.1.1.107). Catalysed by uroporphyrin-III C-methyltransferase / precorrin-2 dehydrogenase / sirohydrochlorin ferrochelatase: GbCGDNIH3_0735.
Step 2: Precorrin 2 => Sirohydrochlorin. Precorrin 2 + NAD+ <=> Sirohydrochlorin + NADH + H+ (R03947, EC 1.3.1.76). Catalysed by uroporphyrin-III C-methyltransferase / precorrin-2 dehydrogenase / sirohydrochlorin ferrochelatase: GbCGDNIH3_0735.
Step 3: Sirohydrochlorin => Cobalt-sirohydrochlorin. Reaction R05807. No gene is listed for this step.
Step 4: Cobalt-sirohydrochlorin => Cobalt-factor III. Cobalt-sirohydrochlorin + S-Adenosyl-L-methionine <=> Cobalt-factor III + S-Adenosyl-L-homocysteine (R05808, EC 2.1.1.151). Catalysed by precorrin-2/cobalt-factor-2 C20-methyltransferase: GbCGDNIH3_0661.
Step 5: Cobalt-factor III => Cobalt-precorrin 4. S-Adenosyl-L-methionine + Cobalt-factor III + Reduced acceptor <=> S-Adenosyl-L-homocysteine + Cobalt-precorrin 4 + Acceptor (R11580, EC 2.1.1.272). Catalysed by precorrin-3B C17-methyltransferase / cobalt-factor III methyltransferase: GbCGDNIH3_0662.
Step 6: Cobalt-precorrin 4 => Cobalt-precorrin 5A. Cobalt-precorrin 4 + S-Adenosyl-L-methionine <=> Cobalt-precorrin 5A + S-Adenosyl-L-homocysteine (R05810, EC 2.1.1.271). Catalysed by precorrin-4/cobalt-precorrin-4 C11-methyltransferase: GbCGDNIH3_0665.
Step 7: Cobalt-precorrin 5A => Cobalt-precorrin 5B. Cobalt-precorrin 5A + H2O <=> Cobalt-precorrin 5B + Acetaldehyde (R07772, EC 3.7.1.12). Catalysed by cobalt-precorrin 5A hydrolase: GbCGDNIH3_0664.
Step 8: Cobalt-precorrin 5B => Cobalt-precorrin 6. Cobalt-precorrin 5B + S-Adenosyl-L-methionine <=> Cobalt-precorrin 6 + S-Adenosyl-L-homocysteine (R07773, EC 2.1.1.195). Catalysed by cobalt-precorrin-5B (C1)-methyltransferase: GbCGDNIH3_0666.
Step 9: Cobalt-precorrin 6 => Cobalt-dihydro-precorrin 6. Reaction R05812. No gene is listed for this step.
Step 10: Cobalt-dihydro-precorrin 6 => Cobalt-precorrin 7. Cobalt-dihydro-precorrin 6 + S-Adenosyl-L-methionine <=> Cobalt-precorrin 7 + S-Adenosyl-L-homocysteine + CO2 (R07774, EC 2.1.1.196). Catalysed by precorrin-6B C5,15-methyltransferase / cobalt-precorrin-6B C5,C15-methyltransferase: GbCGDNIH3_0663.
Step 11: Cobalt-precorrin 7 => Cobalt-precorrin 8. Cobalt-precorrin 7 + S-Adenosyl-L-methionine <=> Cobalt-precorrin 8 + S-Adenosyl-L-homocysteine (R07775, EC 2.1.1.289). Catalysed by precorrin-6B C5,15-methyltransferase / cobalt-precorrin-6B C5,C15-methyltransferase: GbCGDNIH3_0663.
Step 12: Cobalt-precorrin 8 <=> Cobyrinate (R05814, EC 5.4.99.60). Catalysed by precorrin-8X/cobalt-precorrin-8 methylmutase: GbCGDNIH3_0660.
Step 13: Cobyrinate => Cob(II)yrinate a,c diamide. Cobyrinate + 2 L-Glutamine + 2 ATP + 2 H2O <=> Cob(II)yrinate a,c diamide + 2 L-Glutamate + 2 ADP + 2 Orthophosphate (R05815, EC 6.3.5.11). Catalysed by cobyrinic acid a,c-diamide synthase: GbCGDNIH3_0667.

Cobalamin biosynthesis, aerobic, uroporphyrinogen III => precorrin 2 => cobyrinate a,c-diamide (module M00925, partly present):
Step 1: Uroporphyrinogen III => Precorrin 2. Reaction R03194 (GbCGDNIH3_0735), as in step 1 of module M00924.
Step 2: Precorrin 2 => Precorrin 3A. S-Adenosyl-L-methionine + Precorrin 2 <=> S-Adenosyl-L-homocysteine + Precorrin 3A + H+ (R03948, EC 2.1.1.130). Catalysed by precorrin-2/cobalt-factor-2 C20-methyltransferase: GbCGDNIH3_0661.
Step 3: Precorrin 3A => Precorrin 3B. Precorrin 3A + Oxygen + NADH + H+ <=> Precorrin 3B + NAD+ + H2O (R05217, EC 1.14.13.83). Catalysed by precorrin-3B synthase: GbCGDNIH3_0659.
Step 4: Precorrin 3B => Precorrin 4. S-Adenosyl-L-methionine + Precorrin 3B <=> S-Adenosyl-L-homocysteine + Precorrin 4 (R05180, EC 2.1.1.131). Catalysed by precorrin-3B C17-methyltransferase / cobalt-factor III methyltransferase: GbCGDNIH3_0662.
Step 5: Precorrin 4 => Precorrin 5. S-Adenosyl-L-methionine + Precorrin 4 <=> S-Adenosyl-L-homocysteine + Precorrin 5 (R05181, EC 2.1.1.133). Catalysed by precorrin-4/cobalt-precorrin-4 C11-methyltransferase: GbCGDNIH3_0665.
Step 6: Precorrin 5 => Precorrin 6X. Reaction R05219. No gene is listed for this step.
Step 7: Precorrin 6X => Precorrin 6Y. Reaction R05150. No gene is listed for this step.
Step 8: Precorrin 6Y => Precorrin 8X. 2 S-Adenosyl-L-methionine + Precorrin 6Y <=> 2 S-Adenosyl-L-homocysteine + Precorrin 8X + CO2 (R05149, EC 2.1.1.132). Catalysed by precorrin-6B C5,15-methyltransferase / cobalt-precorrin-6B C5,C15-methyltransferase: GbCGDNIH3_0663.
Step 9: Precorrin 8X <=> Hydrogenobyrinate (R05177, EC 5.4.99.61). Catalysed by precorrin-8X/cobalt-precorrin-8 methylmutase: GbCGDNIH3_0660.
Step 10: Hydrogenobyrinate => Hydrogenobyrinate a,c diamide. Hydrogenobyrinate + 2 L-Glutamine + 2 ATP + 2 H2O <=> Hydrogenobyrinate a,c diamide + 2 Orthophosphate + 2 L-Glutamate + 2 ADP (R05224, EC 6.3.5.9). Catalysed by cobyrinic acid a,c-diamide synthase: GbCGDNIH3_0667.
Step 11: Hydrogenobyrinate a,c diamide => Cob(II)yrinate a,c diamide. Hydrogenobyrinate a,c diamide + Cobalt ion + ATP + H2O <=> Cob(II)yrinate a,c diamide + Orthophosphate + ADP + H+ (R05227, EC 6.6.1.2). Catalysed by cobaltochelatase CobN: GbCGDNIH3_0658; cobaltochelatase CobS: GbCGDNIH3_0631; cobaltochelatase CobT: GbCGDNIH3_0632.

Heme biosynthesis, plants and bacteria, glutamate => heme (module M00121, partly present):
Step 1: L-Glutamate => L-Glutamyl-tRNA(Glu). tRNA(Glu) + L-Glutamate + ATP <=> L-Glutamyl-tRNA(Glu) + Diphosphate + AMP (R05578, EC 6.1.1.17). Catalysed by glutamyl-tRNA synthetase: GbCGDNIH3_0814, GbCGDNIH3_1416.
Step 2: L-Glutamyl-tRNA(Glu) => (S)-4-Amino-5-oxopentanoate. Reaction R04109. No gene is listed for this step.
Step 3: (S)-4-Amino-5-oxopentanoate => 5-Aminolevulinate. Reaction R02272. No gene is listed for this step.
Step 4: 5-Aminolevulinate => Porphobilinogen. 2 5-Aminolevulinate <=> Porphobilinogen + 2 H2O (R00036, EC 4.2.1.24). Catalysed by porphobilinogen synthase: GbCGDNIH3_1001.
Step 5: Porphobilinogen => Hydroxymethylbilane. 4 Porphobilinogen + H2O <=> Hydroxymethylbilane + 4 Ammonia (R00084, EC 2.5.1.61). Catalysed by hydroxymethylbilane synthase: GbCGDNIH3_2424.
Step 6: Hydroxymethylbilane => Uroporphyrinogen III. Hydroxymethylbilane <=> Uroporphyrinogen III + H2O (R03165, EC 4.2.1.75). Catalysed by uroporphyrinogen-III synthase: GbCGDNIH3_2423.
Step 7: Uroporphyrinogen III => Coproporphyrinogen III. Uroporphyrinogen III <=> Coproporphyrinogen III + 4 CO2 (R03197, EC 4.1.1.37). Catalysed by uroporphyrinogen decarboxylase: GbCGDNIH3_0002.
Step 8: Coproporphyrinogen III => Protoporphyrinogen IX. Coproporphyrinogen III + Oxygen <=> Protoporphyrinogen IX + 2 CO2 + 2 H2O (R03220, EC 1.3.3.3). Catalysed by coproporphyrinogen III oxidase: GbCGDNIH3_1722.
Step 9: Protoporphyrinogen IX => Protoporphyrin. Protoporphyrinogen IX + 3 Acceptor <=> Protoporphyrin + 3 Reduced acceptor (R12605, EC 1.3.99.-). Catalysed by protoporphyrinogen IX oxidase: GbCGDNIH3_2432.
Step 10: Protoporphyrin => Heme. Protoporphyrin + Fe2+ <=> Heme + 2 H+ (R00310, EC 4.98.1.1). Catalysed by protoporphyrin/coproporphyrin ferrochelatase: GbCGDNIH3_2434.

Cobalamin biosynthesis, cobyrinate a,c-diamide => cobalamin (module M00122, partly present):
Step 1: Cob(II)yrinate a,c diamide => Adenosyl cobyrinate a,c diamide. 2 ATP + 2 Cob(II)yrinate a,c diamide + [Reduced NADPH---hemoprotein reductase] <=> 2 Triphosphate + 2 Adenosyl cobyrinate a,c diamide + [Oxidized NADPH---hemoprotein reductase] (R12184, EC 2.5.1.17). Catalysed by cob(I)alamin adenosyltransferase: GbCGDNIH3_0095; cob(I)alamin adenosyltransferase: GbCGDNIH3_0655.
Step 2: Adenosyl cobyrinate a,c diamide => Adenosyl cobyrinate hexaamide. Adenosyl cobyrinate a,c diamide + 4 L-Glutamine + 4 ATP + 4 H2O <=> Adenosyl cobyrinate hexaamide + 4 L-Glutamate + 4 Orthophosphate + 4 ADP (R05225, EC 6.3.5.10). Catalysed by adenosylcobyric acid synthase: GbCGDNIH3_0654.
Step 3: Adenosyl cobyrinate hexaamide => Adenosyl cobinamide. ATP + Adenosyl cobyrinate hexaamide + (R)-1-Aminopropan-2-ol <=> ADP + Orthophosphate + Adenosyl cobinamide (R07302, EC 6.3.1.10). Catalysed by cobalamin biosynthesis protein CobC: GbCGDNIH3_0652; adenosylcobinamide-phosphate synthase: GbCGDNIH3_0653.
Step 4: Adenosyl cobinamide => Adenosyl cobinamide phosphate. Reaction R05221 or R06558. No gene is listed for this step.
* Alternative to steps 3-4: Adenosyl cobyrinate hexaamide => Adenosyl cobinamide phosphate. Adenosyl cobyrinate hexaamide + D-1-Aminopropan-2-ol O-phosphate + ATP <=> Adenosyl cobinamide phosphate + ADP + Orthophosphate (R06529, EC 6.3.1.10). Catalysed by cobalamin biosynthesis protein CobC: GbCGDNIH3_0652; adenosylcobinamide-phosphate synthase: GbCGDNIH3_0653.
Step 5: Adenosyl cobinamide phosphate => Adenosine-GDP-cobinamide. Reaction R05222. No gene is listed for this step.
Step 6: New starting compound: Dimethylbenzimidazole => N1-(5-Phospho-alpha-D-ribosyl)-5,6-dimethylbenzimidazole. Nicotinate D-ribonucleotide + Dimethylbenzimidazole <=> Nicotinate + N1-(5-Phospho-alpha-D-ribosyl)-5,6-dimethylbenzimidazole + H+ (R04148, EC 2.4.2.21). Catalysed by nicotinate-nucleotide--dimethylbenzimidazole phosphoribosyltransferase: GbCGDNIH3_0669.
Step 7: N1-(5-Phospho-alpha-D-ribosyl)-5,6-dimethylbenzimidazole => alpha-Ribazole. N1-(5-Phospho-alpha-D-ribosyl)-5,6-dimethylbenzimidazole + H2O <=> alpha-Ribazole + Orthophosphate (R04594, EC 3.1.3.73). Catalysed by alpha-ribazole phosphatase: GbCGDNIH3_0069.
Step 8: Adenosine-GDP-cobinamide + alpha-Ribazole => Cobamide coenzyme. Cobamide coenzyme + GMP <=> Adenosine-GDP-cobinamide + alpha-Ribazole (R05223, EC 2.7.8.26). Catalysed by adenosylcobinamide-GDP ribazoletransferase: GbCGDNIH3_0670.

Further reactions:
* Coproporphyrin III => Fe-coproporphyrin III. Fe-coproporphyrin III + 2 H+ <=> Coproporphyrin III + Fe2+ (R11329, EC 4.99.1.9). Catalysed by protoporphyrin/coproporphyrin ferrochelatase: GbCGDNIH3_2434.
* Glycine => 5-Aminolevulinate. Succinyl-CoA + Glycine <=> 5-Aminolevulinate + CoA + CO2 (R00830, EC 2.3.1.37). Catalysed by 5-aminolevulinate synthase: GbCGDNIH3_0308.
* Sirohydrochlorin => Siroheme. Siroheme + 2 H+ <=> Fe2+ + Sirohydrochlorin (R02864, EC 4.99.1.4). Catalysed by uroporphyrin-III C-methyltransferase / precorrin-2 dehydrogenase / sirohydrochlorin ferrochelatase: GbCGDNIH3_0735.
* Cob(I)yrinate a,c diamide => Adenosyl cobyrinate a,c diamide. Cob(I)yrinate a,c diamide + ATP <=> Adenosyl cobyrinate a,c diamide + Triphosphate (R05220, EC 2.5.1.17). Catalysed by cob(I)alamin adenosyltransferase: GbCGDNIH3_0095; cob(I)alamin adenosyltransferase: GbCGDNIH3_0655.
* Uroporphyrinogen I => Coproporphyrinogen I. Uroporphyrinogen I <=> Coproporphyrinogen I + 4 CO2 (R04972, EC 4.1.1.37). Catalysed by uroporphyrinogen decarboxylase: GbCGDNIH3_0002.
* Fe2+ => Fe3+. Oxygen + 4 Fe2+ + 4 H+ <=> 4 Fe3+ + 2 H2O (R00078, EC 1.16.3.1). Catalysed by bacterioferritin: GbCGDNIH3_0111.
* Heme => Heme O. Heme + H2O + trans,trans-Farnesyl diphosphate <=> Heme O + Diphosphate (R07411, EC 2.5.1.141). Catalysed by heme o synthase: GbCGDNIH3_2257.
* Heme O => Heme A. Heme O + H2O + 2 Acceptor <=> Heme A + 2 Reduced acceptor (R07412, EC 1.17.99.9). Catalysed by heme a synthase: GbCGDNIH3_2184.
* Heme => Biliverdin-IX-delta + Fe2+. Heme + 3 Reduced acceptor + 3 Oxygen <=> Biliverdin-IX-delta + CO + Fe2+ + 3 Acceptor + 3 H2O (R11816, EC 1.14.99.58). Catalysed by heme oxygenase (biliverdin-IX-beta and delta-forming): GbCGDNIH3_0284; heme oxygenase (biliverdin-IX-beta and delta-forming): GbCGDNIH3_1970.
* Heme => Biliverdin-IX-beta + Fe2+. Heme + 3 Reduced acceptor + 3 Oxygen <=> Biliverdin-IX-beta + CO + Fe2+ + 3 Acceptor + 3 H2O (R11817, EC 1.14.99.58). Catalysed by heme oxygenase (biliverdin-IX-beta and delta-forming): GbCGDNIH3_0284; heme oxygenase (biliverdin-IX-beta and delta-forming): GbCGDNIH3_1970.
* Cob(I)alamin => Cobamide coenzyme. ATP + Cob(I)alamin <=> Triphosphate + Cobamide coenzyme (R01492, EC 2.5.1.17). Catalysed by cob(I)alamin adenosyltransferase: GbCGDNIH3_0095; cob(I)alamin adenosyltransferase: GbCGDNIH3_0655.
* Cobinamide => Adenosyl cobinamide. ATP + Cobinamide <=> Triphosphate + Adenosyl cobinamide (R07268, EC 2.5.1.17). Catalysed by cob(I)alamin adenosyltransferase: GbCGDNIH3_0095; cob(I)alamin adenosyltransferase: GbCGDNIH3_0655.
